Fructose and mannose metabolism in Virgibacillus senegalensis SK 1
Subsystem of AGORA2 Virgibacillus senegalensis SK 1, a genome-scale metabolic model of Virgibacillus senegalensis SK 1, version 2.01. It holds 8 reactions and 9 genes.

1. D-Fructose 1-Phosphate D-Glyceraldehyde-3-Phosphate-Lyase (FBA2), EC 4.1.2.13
   D-Fructose 1-phosphate <=> Dihydroxyacetone phosphate + D-Glyceraldehyde  (cytosol)
   Genes: BN1067_RS06470

2. Hexokinase (D-Mannose:ATP) (HEX4), EC 2.7.1.1, 2.7.1.7
   ATP + D-Mannose => ADP + H+ + D-Mannose 6-phosphate  (cytosol)

3. Mannose-6-Phosphate Isomerase (MAN6PI), EC 5.3.1.8
   D-Mannose 6-phosphate <=> D-Fructose 6-phosphate  (cytosol)
   Genes: BN1067_RS04795 or BN1067_RS08075

4. mannitol-1-phosphate 5-dehydrogenase (M1PD), EC 1.1.1.17
   D-Mannitol 1-phosphate + NAD+ <=> D-Fructose 6-phosphate + H+ + NADH  (cytosol)
   Genes: BN1067_RS07440 or BN1067_RS18530

5. sorbitol-6-phosphate dehydrogenase (SBTPD), EC 1.1.1.140
   NAD+ + D-Sorbitol 6-phosphate <=> D-Fructose 6-phosphate + H+ + NADH  (cytosol)
   Genes: BN1067_RS07375

6. Phosphomannomutase (PMANM), EC 5.4.2.8
   D-Mannose 1-phosphate <=> D-Mannose 6-phosphate  (cytosol)
   Genes: BN1067_RS06185

7. xylose isomerase (XYLI2), EC 5.3.1.5
   D-glucose <=> D-Fructose  (cytosol)
   Genes: BN1067_RS08855

8. Hexokinase (D-Fructose:ATP) (HEX7), EC 2.7.1.1, 2.7.1.4
   ATP + D-Fructose => ADP + D-Fructose 6-phosphate + H+  (cytosol)
   Genes: BN1067_RS18385